# Lipid metabolism > galactolipid and sulfolipid biosynthesis > UDP-sulfoquinovose:DAG sulfoquinovosyltransferase

Organism: Carpinus fangiana
Source: MapMan bin assignment (PLAZA 5.0)

Genes assigned to this bin (2):
- Cfa017247
- Cfa022298

Identifier: 5.3.7
Parent bin: Lipid metabolism > galactolipid and sulfolipid biosynthesis
